A KEGG organism pathway
Organism: Kutzneria sp. CA-103260 (Prokaryotes > Bacteria > Actinomycetota > Kutzneria)
Derived from the reference map by orthology, which does not show that the pathway is active here.

[Reactions]
* 5-Fluoromuconolactone => 2-Maleylacetate. 5-Fluoromuconolactone + H2O <=> 2-Maleylacetate + Hydrofluoric acid (R08120, EC 3.1.1.45). Catalysed by carboxymethylenebutenolidase: JJ691_40020, JJ691_71640.
* 4-Fluoromuconolactone => 2-Maleylacetate. 4-Fluoromuconolactone + H2O <=> 2-Maleylacetate + Hydrofluoric acid (R08121, EC 3.1.1.45). Catalysed by carboxymethylenebutenolidase: JJ691_40020, JJ691_71640.

The pathway described above: Fluorobenzoate degradation - Kutzneria sp. CA-103260
KEGG pathway kut00364
Class: Metabolism > Xenobiotics biodegradation and metabolism
